A KEGG organism pathway
Organism: Erysipelotrichaceae bacterium I46 (Prokaryotes > Bacteria > other Bacillota > unclassified Erysipelotrichaceae)
Derived from the reference map by orthology, which does not show that the pathway is active here.

Reactions:
- Glutathione => Cys-Gly + L-Glutamate. Glutathione + H2O <=> Cys-Gly + L-Glutamate (R00494, EC 3.4.19.13). Catalysed by gamma-glutamyltranspeptidase / glutathione hydrolase: A4V01_00780.
- Cys-Gly => Glycine + L-Cysteine. Cys-Gly + H2O <=> L-Cysteine + Glycine (R00899, EC 3.4.11.1, 3.4.13.-). Catalysed by leucyl aminopeptidase: A4V01_00545; dipeptidase D: A4V01_15895.
- Glutathione + L-Amino acid => (5-L-Glutamyl)-L-amino acid + Cys-Gly. Glutathione + L-Amino acid <=> Cys-Gly + (5-L-Glutamyl)-L-amino acid (R01262, EC 2.3.2.2). Catalysed by gamma-glutamyltranspeptidase / glutathione hydrolase: A4V01_00780.
- R-S-Glutathione => R-S-Cysteinylglycine + L-Glutamate. R-S-Glutathione + H2O <=> R-S-Cysteinylglycine + L-Glutamate (R03916, EC 2.3.2.2). Catalysed by gamma-glutamyltranspeptidase / glutathione hydrolase: A4V01_00780.
- R-S-Cysteinylglycine => S-Substituted L-cysteine + Glycine. R-S-Cysteinylglycine + H2O <=> S-Substituted L-cysteine + Glycine (R04951, EC 3.4.11.1, 3.4.13.-). Catalysed by leucyl aminopeptidase: A4V01_00545; dipeptidase D: A4V01_15895.
- NADP+ => NADPH. 6-Phospho-D-gluconate + NADP+ <=> D-Ribulose 5-phosphate + CO2 + NADPH + H+ (R01528, EC 1.1.1.44). Catalysed by 6-phosphogluconate dehydrogenase: A4V01_21585, A4V01_21700, A4V01_17625.
- NADP+ => NADPH. beta-D-Glucose 6-phosphate + NADP+ <=> D-Glucono-1,5-lactone 6-phosphate + NADPH + H+ (R02736, EC 1.1.1.363, 1.1.1.49). Catalysed by glucose-6-phosphate 1-dehydrogenase: A4V01_17620.

This pathway is Glutathione metabolism - Erysipelotrichaceae bacterium I46.
KEGG pathway erb00480
Class: Metabolism > Metabolism of other amino acids
